Organism: Bacillus smithii 7_3_47FAA. Proteins placed by automatic annotation (unreviewed entries).

Sub-pathway: (S)-tetrahydrodipicolinate from L-aspartate
Step 1 of 4: aspartate kinase (EC 2.7.2.4). Genes: HMPREF1015_01043 (G9QGY4), HMPREF1015_02691 (G9QNE8), HMPREF1015_00475 (G9QQA8)
  L-aspartate + ATP = 4-phospho-L-aspartate + ADP [RHEA:23776]
Step 2 of 4: aspartate-semialdehyde dehydrogenase (EC 1.2.1.11). Genes: asd (HMPREF1015_01044, G9QGY5)
  L-aspartate 4-semialdehyde + phosphate + NADP(+) = 4-phospho-L-aspartate + NADPH + H(+) [RHEA:24284]
Step 3 of 4: 4-hydroxy-tetrahydrodipicolinate synthase (EC 4.3.3.7). Genes: dapA (HMPREF1015_01042, G9QGY3)
  L-aspartate 4-semialdehyde + pyruvate = (2S,4S)-4-hydroxy-2,3,4,5-tetrahydrodipicolinate + H2O + H(+) [RHEA:34171]
Step 4 of 4: 4-hydroxy-tetrahydrodipicolinate reductase (EC 1.17.1.8). Genes: dapB (HMPREF1015_00060, G9QP43)
  (S)-2,3,4,5-tetrahydrodipicolinate + NADP(+) + H2O = (2S,4S)-4-hydroxy-2,3,4,5-tetrahydrodipicolinate + NADPH + H(+) [RHEA:35331]
  (S)-2,3,4,5-tetrahydrodipicolinate + NAD(+) + H2O = (2S,4S)-4-hydroxy-2,3,4,5-tetrahydrodipicolinate + NADH + H(+) [RHEA:35323]

Sub-pathway: LL-2,6-diaminopimelate from (S)-tetrahydrodipicolinate (acetylase route)
Step 1 of 3: tetrahydrodipicolinate N-acetyltransferase (EC 2.3.1.89). Genes: dapH (HMPREF1015_00666, G9QM99)
  (S)-2,3,4,5-tetrahydrodipicolinate + acetyl-CoA + H2O = L-2-acetamido-6-oxoheptanedioate + CoA [RHEA:13085]
Step 3 of 3: N-acetyldiaminopimelate deacetylase (EC 3.5.1.47). Genes: HMPREF1015_00667 (G9QMA0)
  N-acetyl-(2S,6S)-2,6-diaminopimelate + H2O = (2S,6S)-2,6-diaminopimelate + acetate [RHEA:20405]

Sub-pathway: DL-2,6-diaminopimelate from LL-2,6-diaminopimelate
Step 1 of 1: diaminopimelate epimerase (EC 5.1.1.7). Genes: dapF (HMPREF1015_03062, G9QNR6)
  (2S,6S)-2,6-diaminopimelate = meso-2,6-diaminopimelate [RHEA:15393]

Sub-pathway: L-lysine from DL-2,6-diaminopimelate
Step 1 of 1: diaminopimelate decarboxylase (EC 4.1.1.20). Genes: lysA (HMPREF1015_00147, G9QPD0)
  meso-2,6-diaminopimelate + H(+) = L-lysine + CO2 [RHEA:15101]

Pathway: L-lysine biosynthesis via DAP pathway (amino-acid biosynthesis) in Bacillus smithii 7_3_47FAA.
